MapMan bin: Protein biosynthesis > ribosome biogenesis > small ribosomal subunit (SSU) > SSU proteome > component RPS18
Species: Erigeron canadensis
Database: MapMan bin assignment (PLAZA 5.0)
Identifier: 17.1.3.1.20
Parent bin: Protein biosynthesis > ribosome biogenesis > small ribosomal subunit (SSU) > SSU proteome

Genes assigned to this bin (2):
- ECA247G3865
- ECA248G3493
